One subsystem of Gut microbiome atlas model msp_0185, a genome-scale metabolic model of unclassified Lachnospiraceae (metagenomic species pangenome msp_0185): 36 reactions.
The model file names no subsystems; reactions are grouped by the subsystem or pathway that their identifiers have in BiGG, VMH, KEGG or MetaCyc, so a group may be only a fragment of its pathway.

1. Acetyl-CoA:carbon-dioxide ligase (ADP-forming), EC 6.4.1.2
   ATP + Acetyl-CoA + H2CO3 <-> ADP + Phosphate + H+ + Malonyl-CoA  (cytosol)

2. malonyl-ACP:[acyl-carrier-protein] transferase, EC 2.3.1.0, 2.3.1.39, 2.3.1.85, 2.3.1.86
   Malonyl-CoA + ACP <-> CoA + Malonyl-acyl-carrierprotein-  (cytosol)

3. Octanoyl-[acyl-carrier protein]:malonyl-[acyl-carrier-protein], EC 2.3.1.41, 2.3.1.85, 2.3.1.86, 2.3.1.179, 2.3.1.180
   H+ + Octanoyl-ACP + Malonyl-acyl-carrierprotein- -> CO2 + 3-oxodecanoyl-acp + ACP  (cytosol)

4. (3R)-3-Hydroxydecanoyl-[acyl-carrier-protein]:NADP+ oxidoreductase, EC 1.1.1.100, 2.3.1.85, 2.3.1.86
   NADPH + H+ + 3-oxodecanoyl-acp -> NADP + (R)-3-Hydroxydecanoyl-[acyl-carrier protein]  (cytosol)

5. (3R)-3-Hydroxybutanoyl-[acyl-carrier-protein] hydro-lyase, EC 2.3.1.85, 2.3.1.86, 4.2.1.58, 4.2.1.60, 4.2.1.61
   (R)-3-Hydroxydecanoyl-[acyl-carrier protein] <-> H2O + (2E)-Decenoyl-[acp]  (cytosol)

6. Decanoyl-[acyl-carrier protein]:malonyl-CoA, EC 1.3.1.9, 2.3.1.86
   NADH + H+ + (2E)-Decenoyl-[acp] -> NAD + Decanoyl-ACP  (cytosol)

7. Decanoyl-[acyl-carrier protein]:malonyl-[acyl-carrier-protein], EC 2.3.1.41, 2.3.1.85, 2.3.1.86, 2.3.1.179, 2.3.1.180
   H+ + Decanoyl-ACP + Malonyl-acyl-carrierprotein- -> CO2 + 3-oxododecanoyl-acp + ACP  (cytosol)

8. (3R)-3-Hydroxydodecanoyl-[acyl-carrier-protein]:NADP+ oxidoreductase, EC 1.1.1.100, 2.3.1.85, 2.3.1.86
   NADPH + H+ + 3-oxododecanoyl-acp -> NADP + D-3-Hydroxydodecanoyl-[acp]  (cytosol)

9. (3R)-3-Hydroxybutanoyl-[acyl-carrier-protein] hydro-lyase, EC 2.3.1.85, 2.3.1.86, 4.2.1.58, 4.2.1.60, 4.2.1.61
   D-3-Hydroxydodecanoyl-[acp] <-> H2O + (2E)-Dodecenoyl-[acp]  (cytosol)

10. Dodecanoyl-[acyl-carrier protein]:malonyl-CoA, EC 1.3.1.9, 2.3.1.86
   NADH + H+ + (2E)-Dodecenoyl-[acp] -> NAD + Dodecanoyl-ACP  (cytosol)

11. dodecanoyl-[acyl-carrier-protein]:malonyl-[acyl-carrier-protein], EC 2.3.1.41, 2.3.1.85, 2.3.1.86, 2.3.1.179, 2.3.1.180
   H+ + Dodecanoyl-ACP + Malonyl-acyl-carrierprotein- -> CO2 + 3-oxotetradecanoyl-acp + ACP  (cytosol)

12. (3R)-3-Hydroxytetradecanoyl-[acyl-carrier-protein]:NADP+, EC 1.1.1.100, 2.3.1.85, 2.3.1.86
   NADPH + H+ + 3-oxotetradecanoyl-acp -> NADP + HMA  (cytosol)

13. (3R)-3-Hydroxypalmitoyl-[acyl-carrier-protein] hydro-lyase, EC 2.3.1.85, 2.3.1.86, 4.2.1.61
   HMA <-> H2O + (2E)-Tetradecenoyl-[acp]  (cytosol)

14. Tetradecanoyl-[acyl-carrier protein]:malonyl-CoA, EC 1.3.1.9, 2.3.1.86
   NADH + H+ + (2E)-Tetradecenoyl-[acp] -> NAD + Myristoyl-ACP  (cytosol)

15. Tetradecanoyl-[acyl-carrier protein]:malonyl-[acyl-carrier-protein], EC 2.3.1.41, 2.3.1.85, 2.3.1.86, 2.3.1.179, 2.3.1.180
   H+ + Myristoyl-ACP + Malonyl-acyl-carrierprotein- -> CO2 + 3-oxohexadecanoyl-acp + ACP  (cytosol)

16. (3R)-3-Hydroxypalmitoyl-[acyl-carrier-protein]:NADP+ oxidoreductase, EC 1.1.1.100, 2.3.1.85, 2.3.1.86
   NADPH + H+ + 3-oxohexadecanoyl-acp -> NADP + R-3-hydroxypalmitoyl-acyl-carrierprotein-  (cytosol)

17. (3R)-3-Hydroxypalmitoyl-[acyl-carrier-protein] hydro-lyase, EC 2.3.1.85, 2.3.1.86, 4.2.1.61
   R-3-hydroxypalmitoyl-acyl-carrierprotein- <-> H2O + (2E)-Hexadecenoyl-[acp]  (cytosol)

18. Hexadecanoyl-[acyl-carrier protein]:malonyl-CoA, EC 1.3.1.9, 2.3.1.86
   NADH + H+ + (2E)-Hexadecenoyl-[acp] -> NAD + hexadecanoyl-acp  (cytosol)

19. Dodecanoyl-[acyl-carrier-protein] hydrolase, EC 3.1.2.21, 3.1.2.14
   H2O + Dodecanoyl-ACP -> H+ + ddca + ACP  (cytosol)

20. fatty-acyl-ACP hydrolase, EC 3.1.2.14, 3.1.2.-
   H2O + Decanoyl-ACP -> H+ + Decanoate + ACP  (cytosol)

21. butyryl-[acyl-carrier protein]:malonyl-[acyl-carrier-protein], EC 2.3.1.41, 2.3.1.85, 2.3.1.86, 2.3.1.179, 2.3.1.180
   H+ + Butyryl-ACP + Malonyl-acyl-carrierprotein- -> CO2 + 3-Oxohexanoyl-[acp] + ACP  (cytosol)

22. (3R)-3-Hydroxyhexanoyl-[acyl-carrier-protein]:NADP+ oxidoreductase, EC 1.1.1.100, 2.3.1.85, 2.3.1.86
   NADPH + H+ + 3-Oxohexanoyl-[acp] -> NADP + D-3-Hydroxyhexanoyl-[acp]  (cytosol)

23. (3R)-3-Hydroxybutanoyl-[acyl-carrier-protein] hydro-lyase, EC 2.3.1.85, 2.3.1.86, 4.2.1.58
   D-3-Hydroxyhexanoyl-[acp] <-> H2O + (2E)-Hexenoyl-[acp]  (cytosol)

24. Hexanoyl-[acyl-carrier protein]:malonyl-CoA, EC 1.3.1.9, 2.3.1.86
   NADH + H+ + (2E)-Hexenoyl-[acp] -> NAD + Hexanoyl-ACP  (cytosol)

25. hexanoyl-[acyl-carrier protein]:malonyl-[acyl-carrier-protein], EC 2.3.1.41, 2.3.1.85, 2.3.1.86, 2.3.1.179, 2.3.1.180
   H+ + Hexanoyl-ACP + Malonyl-acyl-carrierprotein- -> CO2 + 3-oxooctanoyl-acp + ACP  (cytosol)

26. (3R)-3-Hydroxyoctanoyl-[acyl-carrier-protein]:NADP+ oxidoreductase, EC 1.1.1.100, 2.3.1.85, 2.3.1.86
   NADPH + H+ + 3-oxooctanoyl-acp -> NADP + (R)-3-Hydroxyoctanoyl-[acyl-carrier protein]  (cytosol)

27. (3R)-3-Hydroxybutanoyl-[acyl-carrier-protein] hydro-lyase, EC 2.3.1.85, 2.3.1.86, 4.2.1.58, 4.2.1.59, 4.2.1.61
   (R)-3-Hydroxyoctanoyl-[acyl-carrier protein] <-> H2O + (2E)-Octenoyl-[acp]  (cytosol)

28. Octanoyl-[acyl-carrier protein]:malonyl-CoA, EC 1.3.1.9, 2.3.1.86
   NADH + H+ + (2E)-Octenoyl-[acp] -> NAD + Octanoyl-ACP  (cytosol)

29. fatty-acyl-ACP hydrolase, EC 3.1.2.14, 3.1.2.-
   H2O + Octanoyl-ACP -> H+ + octanoate + ACP  (cytosol)

30. Acyl-[acyl-carrier-protein]:malonyl-[acyl-carrier-protein], EC 2.3.1.41, 2.3.1.85, 2.3.1.86, 2.3.1.179, 2.3.1.180
   H+ + Malonyl-acyl-carrierprotein- + Acetyl-ACP -> CO2 + Acetoacetyl-ACP + ACP  (cytosol)

31. (3R)-3-Hydroxybutanoyl-[acyl-carrier protein]:NADP+ oxidoreductase, EC 1.1.1.100, 2.3.1.85, 2.3.1.86
   NADP + (R)-3-Hydroxybutanoyl-[acyl-carrier protein] <-> NADPH + H+ + Acetoacetyl-ACP  (cytosol)

32. (3R)-3-Hydroxybutanoyl-[acyl-carrier-protein] hydro-lyase, EC 4.2.1.58
   (R)-3-Hydroxybutanoyl-[acyl-carrier protein] <-> H2O + But-2-enoyl-[acyl-carrier protein]  (cytosol)

33. Butyryl-[acyl-carrier protein]:malonyl-CoA, EC 1.3.1.9, 2.3.1.86
   NADH + H+ + But-2-enoyl-[acyl-carrier protein] -> NAD + Butyryl-ACP  (cytosol)

34. 3oxoacyl-acp reductase (c18:0), EC 1.1.1.100
   NADPH + H+ + 3-Oxostearoyl-[acp] -> NADP + 3-Hydroxystearoyl-[acp]  (cytosol)

35. 3hydroxyacyl-acp dehydratase (c18:0), EC 4.2.1.-
   H2O + (2E)-Octadecenoyl-[acp] -> 3-Hydroxystearoyl-[acp]  (cytosol)

36. rxn07579, EC 1.3.1.-
   NADH + H+ + (2E)-Octadecenoyl-[acp] -> NAD + Stearoyl-[acyl-carrier protein]  (cytosol)

Subsystem: Fatty acid biosynthesis